# Apoptosis - fly - Oryzias melastigma (Indian medaka)
KEGG pathway oml04214
Organism: Oryzias melastigma (Indian medaka) (Eukaryotes > Animals > Fishes > other Teleostei)
Projected from a reference pathway through KEGG orthologs, so not all of it need apply to this organism.
Class: Cellular Processes > Cell growth and death

Apoptosis, or programmed cell death, is a critical factor in homeostasis in all multicellular organisms, playing a crucial role in removing excess unwanted cells without stimulation of an immune response. Caspases are the central components of the apoptotic response. In Drosophila, Dark promotes activation of the initiator caspase Dronc. Drosophila inhibitor of apoptosis protein 1 (DIAP1) inhibits Dronc and the effector caspases Drice and Dcp-1. RHG family proteins such as Rpr, Hid, Grim, Sickle, and Jafrac-2 promote cell death, in part by disrupting DIAP1's ability to inhibit caspase activity. Proapoptotic proteins such as caspases and RHG proteins are regulated through multiple pathways. The Drosophila steroid hormone ecdysone mediates cell death by controling the up-regulation of a number of proapoptotic genes. Cytotoxic stress such as DNA damage can activate P53, which in turn induces the expression of RHG genes. Eiger can initiate cell death through an IAP-sensitive cell death pathway via JNK signaling. Hid, a member of the RHG family, is negatively regulated by the epidermal growth factor (EGF) receptor-dependent survival signaling and positively regulated by the tumor suppressors Hippo, Salvador, and Warts.

## Interactions and regulation (reference wiring, genes placed by orthology)
  elf1 group (elf1, 112147688 [ELF1_2_4], 112153353 [ELF1_2_4], 112157019 [ELF1_2_4]) induces expression of casp7/casp17.
  prdx4 inhibits xiap.
  xiap inhibits casp7/casp17 and traf4a.
  casp7/casp17 inhibits btf3l4/btf3/112148546 [EGD1], lmnb2, eif5 and parp1.
  traf4a activates map3k5/si:ch211-1i11.3.
  map3k5/si:ch211-1i11.3 indirectly activates mapk9 group (mapk9, mapk8b, mapk8a, mapk10).
  mapk9 group activates june/jun/112147409 [JUN] by phosphorylation.
  june/jun/112147409 [JUN] induces expression of dusp10.
  dusp10 inhibits mapk9 group.
  eif2ak3 activates atf4a/atf4b.
  atf4a/atf4b inhibits and represses expression of xiap.
  112157885 [HTRA2] inhibits xiap.
  casp8/112147426 [CASP8] activates casp7/casp17.
  egfra/112151354 [EGFR] activates kras/zgc:55558.
  kras/zgc:55558 activates braf.
  braf activates mapk1/mapk3.
  The complex of stk3 + sav1 + lats2/lats1 inhibits and represses expression of xiap.
  atm activates tp63.
  atr activates tp63.
  traf6 activates the complex of tab2 + map3k7/112154196 [MAP3K7].
  map3k7/112154196 [MAP3K7] activates map2k7 by phosphorylation.
  map2k7 activates mapk9 group by phosphorylation.

## Genes
  112148546: nascent polypeptide-associated complex subunit beta [K01527]
  btf3l4 (112152482): nascent polypeptide-associated complex subunit beta [K01527]
  btf3 (112162835): nascent polypeptide-associated complex subunit beta [K01527]
  apaf1 (112157788): apoptotic protease-activating factor 1 [K02084]
  boka (112137064): Bcl-2-related ovarian killer protein [K02561]
  112147062: Bcl-2-related ovarian killer protein [K02561]
  traf6 (112161172): TNF receptor-associated factor 6 [K03175; EC 2.3.2.27]
  eif5 (112160438): translation initiation factor 5 [K03262]
  prdx4 (112140258): peroxiredoxin-4 [K03386; EC 1.11.1.24]
  egfra (112147305): epidermal growth factor receptor [K04361; EC 2.7.10.1]
  112151354: melanoma receptor tyrosine-protein kinase [K04361; EC 2.7.10.1]
  braf (112154271): serine/threonine-protein kinase B-raf [K04365; EC 2.7.11.1]
  mapk1 (112136385): mitogen-activated protein kinase 1 [K04371; EC 2.7.11.24]
  mapk3 (112146278): mitogen-activated protein kinase 3 [K04371; EC 2.7.11.24]
  atf4a (112137117): cyclic AMP-dependent transcription factor ATF-4 [K04374]
  atf4b (112146289): activating transcription factor 4b [K04374]
  casp7 (112154505): caspase-7 [K04397; EC 3.4.22.60]
  casp17 (112162928): caspase-3 [K04397; EC 3.4.22.60]
  casp8 (112147424): caspase-8 [K04398; EC 3.4.22.61]
  112147426: caspase-8 [K04398; EC 3.4.22.61]
  tab2 (112158259): TGF-beta-activated kinase 1 and MAP3K7-binding protein 2 [K04404]
  stk3 (112137115): serine/threonine kinase 3 [K04412]
  si:ch211-1i11.3 (112143789): mitogen-activated protein kinase kinase kinase 5 isoform X1 [K04426; EC 2.7.11.25]
  map3k5 (112157978): mitogen-activated protein kinase kinase kinase 5 [K04426; EC 2.7.11.25]
  112154196: mitogen-activated protein kinase kinase kinase 7 [K04427; EC 2.7.11.25]
  map3k7 (112158233): mitogen-activated protein kinase kinase kinase 7 isoform X2 [K04427; EC 2.7.11.25]
  map2k7 (112157187): dual specificity mitogen-activated protein kinase kinase 7 isoform X1 [K04431; EC 2.7.12.2]
  mapk9 (112153234): mitogen-activated protein kinase 9 [K04440; EC 2.7.11.24]
  mapk8b (112154188): mitogen-activated protein kinase 8 isoform X1 [K04440; EC 2.7.11.24]
  mapk8a (112161471): mitogen-activated protein kinase 8 isoform X1 [K04440; EC 2.7.11.24]
  mapk10 (112163450): mitogen-activated protein kinase 10 isoform X2 [K04440; EC 2.7.11.24]
  june (112144196): junE proto-oncogene, AP-1 transcription factor subunit [K04448]
  112147409: transcription factor AP-1 [K04448]
  jun (112150898): transcription factor AP-1 [K04448]
  xiap (112153690): E3 ubiquitin-protein ligase XIAP isoform X1 [K04725; EC 2.3.2.27]
  aifm1 (112142638): apoptosis-inducing factor 1, mitochondrial isoform X1 [K04727; EC 1.-.-.-]
  atm (112149326): serine-protein kinase ATM [K04728; EC 2.7.11.1]
  tspo (112145798): translocator protein [K05770]
  mfn2 (112140849): mitofusin 2 [K06030; EC 3.6.5.-]
  atr (112140350): serine/threonine-protein kinase ATR isoform X1 [K06640; EC 2.7.11.1]
  lmnb2 (112136805): lamin-B2 [K07611]
  zgc:55558 (112146394): GTPase HRas [K07827]
  kras (112152425): GTPase KRas isoform X1 [K07827]
  rhot1a (112146460): mitochondrial Rho GTPase 1 [K07870; EC 3.6.5.-]
  rhot1b (112157278): mitochondrial Rho GTPase 1 [K07870; EC 3.6.5.-]
  112157885: serine protease HTRA2, mitochondrial [K08669; EC 3.4.21.108]
  112138721: cytochrome c iso-1/iso-2 isoform X1 [K08738]
  112154732: cytochrome c iso-1/iso-2 [K08738]
  lats2 (112155253): serine/threonine-protein kinase LATS2 [K08791; EC 2.7.11.1]
  lats1 (112158042): serine/threonine-protein kinase LATS1 [K08791; EC 2.7.11.1]
  eif2ak3 (112145634): eukaryotic translation initiation factor 2-alpha kinase 3 [K08860; EC 2.7.11.1]
  112147688: ETS-related transcription factor Elf-1 isoform X1 [K09428]
  elf1 (112153087): ETS-related transcription factor Elf-1 [K09428]
  112153353: ETS-related transcription factor Elf-2 isoform X1 [K09428]
  112157019: ETS-related transcription factor Elf-2 isoform X1 [K09428]
  traf4a (112149230): TNF receptor-associated factor 4 [K09848]
  tp63 (112150276): tumor protein 63 isoform X1 [K10149]
  birc6 (112161497): baculoviral IAP repeat-containing protein 6 isoform X4 [K10586; EC 2.3.2.23]
  sav1 (112148441): scaffold protein salvador [K16686]
  si:dkey-32e23.4 (112148701): dynamin-1-like protein isoform X1 [K17065; EC 3.6.5.5]
  dnm1l (112152145): dynamin-1-like protein isoform X2 [K17065; EC 3.6.5.5]
  112157867: dynamin-1-like protein isoform X1 [K17065; EC 3.6.5.5]
  dusp10 (112158340): dual specificity protein phosphatase 10 [K20216; EC 3.1.3.16, 3.1.3.48]
  parp1 (112158309): poly [ADP-ribose] polymerase 1 [K24070; EC 2.4.2.30]
